Aromatic Compounds Degradation, Toluene Pathway in Thalassobacillus devorans MSP14
Subsystem of EMBL GEMs Thalassobacillus devorans MSP14, a genome-scale metabolic model of Thalassobacillus devorans MSP14. It holds 5 reactions and 5 genes.
The model file names no subsystems; reactions are grouped by the subsystem or pathway that their identifiers have in BiGG, VMH, KEGG or MetaCyc, so a group may be only a fragment of its pathway.

reaction | equation | compartment | EC | gene rule | PMID
CAT23DOX: Catechol 2 3 dioxygenase | O2 + Catechol → 2-Hydroxymuconate semialdehyde | cytosol | 1.13.11.2 | WP_051353052.1 | -
HMSD: 2 Hydroxymuconate semialdehyde | H2O + Nicotinamide adenine dinucleotide + 2-Hydroxymuconate semialdehyde → 3 H+ + Nicotinamide adenine dinucleotide - reduced + 2-Hydroxymuconate | cytosol | 1.2.1.85 | WP_028784777.1 | -
4OT: 4 oxalocrotonate tautomerase | 2-Hydroxymuconate ⇌ 4-oxalocrotonate | cytosol | 5.3.2.6 | WP_028782161.1 | -
4OD: 4 oxalocrotonate decarboxylase | H+ + 4-oxalocrotonate → CO2 + 2-Oxopent-4-enoate | cytosol | - | WP_028782599.1 | -
HMSH: 2 hydroxymuconic semi aldehyde | H2O + 2-Hydroxymuconate semialdehyde → Formate + 2 H+ + 2-Oxopent-4-enoate | cytosol | 3.7.1.9 | WP_037985806.1 | -